Phosphatidylethanolamine biosynthesis in Aquamicrobium aerolatum DSM 21857

Class: Phospholipid metabolism. Proteins placed by automatic annotation (unreviewed entries).

Sub-pathway: phosphatidylethanolamine from CDP-diacylglycerol
Step 2 of 2: phosphatidylserine decarboxylase (EC 4.1.1.65). Genes: psd (SAMN03080618_01967, A0A1I3N6H3)
  a 1,2-diacyl-sn-glycero-3-phospho-L-serine + H(+) = a 1,2-diacyl-sn-glycero-3-phosphoethanolamine + CO2 [RHEA:20828]
